Flagellar assembly - Deinococcus radiodurans
KEGG pathway dra02040
Organism: Deinococcus radiodurans (Prokaryotes > Bacteria > Deinococcota > Deinococcus)
Genes are placed on KEGG's reference pathway by orthology. The organism may not use every step.
Class: Cellular Processes > Cell motility

Genes
DR_0564: amino acid ABC transporter periplasmic amino acid-binding protein [K02424]
rpoD (DR_0916): RNA polymerase sigma-A factor [K03086]
